Prephenate biosynthesis in Corallococcus exiguus

Class: Metabolic intermediate biosynthesis. Proteins placed by automatic annotation (unreviewed entries).

Sub-pathway: prephenate from chorismate
Step 1 of 1: chorismate mutase (EC 5.4.99.5); prephenate dehydratase (EC 4.2.1.51). Genes: GTZ93_40550 (A0A7X5BW43)
  chorismate = prephenate [RHEA:13897]
  prephenate + H(+) = 3-phenylpyruvate + CO2 + H2O [RHEA:21648]
